L-serine biosynthesis in Thermoanaerobacter siderophilus SR4

Class: Amino-acid biosynthesis. Proteins placed by automatic annotation (unreviewed entries).

Sub-pathway: L-serine from 3-phospho-D-glycerate
Step 1 of 3: phosphoglycerate dehydrogenase (EC 1.1.1.95); 2-oxoglutarate reductase (EC 1.1.1.399). Genes: ThesiDRAFT1_1144 (I9ADL0)
  (2R)-3-phosphoglycerate + NAD(+) = 3-phosphooxypyruvate + NADH + H(+) [RHEA:12641]
  (R)-2-hydroxyglutarate + NAD(+) = 2-oxoglutarate + NADH + H(+) [RHEA:49612]
